Organism: Flavobacterium microcysteis. Proteins placed by automatic annotation (unreviewed entries).

Sub-pathway: FAD from FMN
Step 1 of 1: FAD synthase (EC 2.7.7.2); riboflavin kinase (EC 2.7.1.26). Genes: FJA49_10835 (A0A501Q6J4)
  FMN + ATP + H(+) = FAD + diphosphate [RHEA:17237]
  riboflavin + ATP = FMN + ADP + H(+) [RHEA:14357]

Pathway: FAD biosynthesis (cofactor biosynthesis) in Flavobacterium microcysteis.
